L-lysine degradation via saccharopine pathway in Pseudomonas wadenswilerensis

Class: Amino-acid degradation. Proteins placed by automatic annotation (unreviewed entries).

Sub-pathway: glutaryl-CoA from L-lysine
Step 6 of 6: dihydrolipoyllysine-residue succinyltransferase (EC 2.3.1.61). Genes: sucB (CCOS864_03819, A0A380T4D8)
  N(6)-[(R)-dihydrolipoyl]-L-lysyl-[protein] + succinyl-CoA = N(6)-[(R)-S(8)-succinyldihydrolipoyl]-L-lysyl-[protein] + CoA [RHEA:15213]
